Organism: Pistricoccus aurantiacus. Proteins placed by automatic annotation (unreviewed entries).

Member: pyruvate, water dikinase (EC 2.7.9.2). Genes: ppsA (FGL86_12675, A0A5B8SXX0)
  pyruvate + ATP + H2O = phosphoenolpyruvate + AMP + phosphate + 2 H(+) [RHEA:11364]
Member: glucose-6-phosphate isomerase (EC 5.3.1.9). Genes: pgi (FGL86_16515, A0A5B8STM6), pgi (FGL86_17525, A0A5B8SX66)
  alpha-D-glucose 6-phosphate = beta-D-fructose 6-phosphate [RHEA:11816]
Member: triose-phosphate isomerase (EC 5.3.1.1). Genes: tpiA (FGL86_05355, A0A5B8SV52)
  D-glyceraldehyde 3-phosphate = dihydroxyacetone phosphate [RHEA:18585]
Member: phosphoenolpyruvate carboxykinase (ATP) (EC 4.1.1.49). Genes: pckA (FGL86_08990, A0A5B8SSE2)
  oxaloacetate + ATP = phosphoenolpyruvate + ADP + CO2 [RHEA:18617]

Pathway: gluconeogenesis (carbohydrate biosynthesis) in Pistricoccus aurantiacus.
